One subsystem of EMBL GEMs Segetibacter koreensis DSM 18137, a genome-scale metabolic model of Segetibacter koreensis DSM 18137: 6 reactions and 5 genes.
The model file names no subsystems; reactions are grouped by the subsystem or pathway that their identifiers have in BiGG, VMH, KEGG or MetaCyc, so a group may be only a fragment of its pathway.

- ATP + Deamino-NAD+ + L-Glutamine + H2O => AMP + L-Glutamate + H+ + NAD+ + Diphosphate in the cytosol. Nicotinate-mononucleotide adenylyltransferase (EC 6.3.5.1), encoded by WP_018616383.1.
- H2O + NMN => Phosphate + N Ribosylnicotinamide C11H15N2O5 in the cytosol. Nicotinamide ribonucleotide phosphohydrolase (EC 3.1.3.5), encoded by WP_018614588.1 or WP_018615134.1 or WP_018615617.1.
- Phosphate + N Ribosylnicotinamide C11H15N2O5 <=> H+ + Nicotinamide + Alpha-D-Ribose 1-phosphate in the cytosol. Purine nucleoside phosphorylase (EC 2.4.2.1), encoded by WP_018612722.1.
- H+ + Nicotinate + Alpha-D-Ribose 1-phosphate => Phosphate + Nicotinate D-ribonucleoside in the cytosol. Nucleotide phosphatase (EC 2.4.2.1), encoded by WP_018612722.1.
- ATP + Nicotinate D-ribonucleoside => ADP + H+ + Nicotinate D-ribonucleotide in the cytosol. Nicotinate D-ribonucleotide synthase (ATP) (EC 2.7.1.173), encoded by WP_018614588.1 or WP_018615134.1.
- H2O + Nicotinate D-ribonucleotide => Phosphate + Nicotinate D-ribonucleoside in the cytosol. 5'-nucleotidase (EC 3.1.3.5), encoded by WP_018615617.1.

Subsystem: NAD Metabolism